Protein biosynthesis > aminoacyl-tRNA synthetase activities > phenylalanine-tRNA ligase heterodimer > subunit alpha
Hordeum vulgare, MapMan bin assignment (PLAZA 5.0)

Identifier: 17.2.16.1
Parent bin: Protein biosynthesis > aminoacyl-tRNA synthetase activities > phenylalanine-tRNA ligase heterodimer

Genes assigned to this bin (2):
- Horvu_MOREX_5H01G355100
- Horvu_MOREX_6H01G492200
